NAC096 targets
Arabidopsis thaliana, PlantRegMap

Transcription factor gene: AT5G46590
Family: NAC
Product: NAC domain containing protein 96
Method: promoter scan with the factor's binding motif, no further support

Genes with the motif in their promoter (638):
5PTase12, AATP1, ABCE2, ABCE3, ABCG26, ACT9, AGL55, AGL56, AMY2, AOX2, AP19, ASHR2, AT1G01453, AT1G02040, AT1G02330, AT1G02575, AT1G02710, AT1G04090, AT1G04540, AT1G05270, AT1G05615, AT1G05670, AT1G05700, AT1G06640, AT1G07070,
AT1G07750, AT1G07860, AT1G09300, AT1G09400, AT1G09410, AT1G09870, AT1G09920, AT1G10040, AT1G10050, AT1G10220, AT1G10790, AT1G11572, AT1G12850, AT1G12855, AT1G13500, AT1G14315, AT1G14688, AT1G16290, AT1G17145, AT1G17310, AT1G17430, AT1G17510, AT1G19040, AT1G20210, AT1G20750,
AT1G20760, AT1G21470, AT1G21528, AT1G21529, AT1G21695, AT1G21864, AT1G21990, AT1G22065, AT1G22290, AT1G22680, AT1G23037, AT1G23240, AT1G23250, AT1G23510, AT1G23810, AT1G24220, AT1G24250, AT1G24440, AT1G24570, AT1G24580, AT1G25141, AT1G26350, AT1G26390, AT1G26410, AT1G27260,
AT1G27270, AT1G28610, AT1G29010, AT1G29570, AT1G31080, AT1G31670, AT1G32020, AT1G32030, AT1G32620, AT1G32920, AT1G33290, AT1G33420, AT1G34070, AT1G34795, AT1G34825, AT1G34830, AT1G34910, AT1G35242, AT1G35330, AT1G36320, AT1G43630, AT1G44080, AT1G44130, AT1G44180, AT1G44920,
AT1G46554, AT1G46912, AT1G47690, AT1G47700, AT1G49405, AT1G50100, AT1G50870, AT1G50890, AT1G51055, AT1G51120, AT1G52330, AT1G53023, AT1G53030, AT1G53110, AT1G53366, AT1G53370, AT1G54260, AT1G55365, AT1G56400, AT1G57550, AT1G57565, AT1G57690, AT1G57720, AT1G58643, AT1G58936,
AT1G59312, AT1G60995, AT1G61360, AT1G61400, AT1G62170, AT1G62820, AT1G62935, AT1G64020, AT1G64618, AT1G64910, AT1G65150, AT1G65160, AT1G65170, AT1G66930, AT1G67020, AT1G69325, AT1G72820, AT1G73066, AT1G74220, AT1G74410, AT1G75170, AT1G75280, AT1G75720, AT1G75870, AT1G76120,
AT1G76360, AT1G77340, AT1G77350, AT1G77550, AT1G77560, AT1G78420, AT1G80470, AT2G03130, AT2G04830, AT2G05420, AT2G07000, AT2G07020, AT2G07213, AT2G10340, AT2G14800, AT2G15130, AT2G15345, AT2G15670, AT2G16019, AT2G16020, AT2G17660, AT2G17670, AT2G18190, AT2G18196, AT2G18670,
AT2G19630, AT2G19890, AT2G20760, AT2G21550, AT2G21640, AT2G22200, AT2G22201, AT2G23270, AT2G23390, AT2G23830, AT2G23890, AT2G24370, AT2G26450, AT2G27410, AT2G29065, AT2G29220, AT2G29250, AT2G29360, AT2G29820, AT2G30840, AT2G31410, AT2G31460, AT2G31710, AT2G32600, AT2G33090,
AT2G33300, AT2G33620, AT2G34030, AT2G35430, AT2G35900, AT2G36261, AT2G36540, AT2G36860, AT2G37800, AT2G38150, AT2G40710, AT2G41445, AT2G41780, AT2G42450, AT2G43880, AT2G45780, AT2G47740, AT3G01820, AT3G01830, AT3G02280, AT3G02468, AT3G02590, AT3G02630, AT3G03730, AT3G04050,
AT3G04200, AT3G05350, AT3G06280, AT3G07760, AT3G08490, AT3G08620, AT3G09330, AT3G09340, AT3G09510, AT3G09570, AT3G10350, AT3G10590, AT3G10986, AT3G11350, AT3G11380, AT3G12190, AT3G12850, AT3G13500, AT3G14700, AT3G15040, AT3G16851, AT3G16960, AT3G17626, AT3G18957, AT3G19070,
AT3G19310, AT3G20280, AT3G21130, AT3G21570, AT3G21781, AT3G21790, AT3G22121, AT3G24570, AT3G24580, AT3G24850, AT3G25573, AT3G26010, AT3G26130, AT3G27900, AT3G28190, AT3G28223, AT3G28230, AT3G28510, AT3G28570, AT3G28610, AT3G29830, AT3G32050, AT3G32904, AT3G44780, AT3G46450,
AT3G46480, AT3G46870, AT3G46901, AT3G47610, AT3G47660, AT3G47670, AT3G49130, AT3G49840, AT3G50290, AT3G50674, AT3G50835, AT3G51250, AT3G52260, AT3G52320, AT3G52350, AT3G53040, AT3G53490, AT3G53970, AT3G54130, AT3G54550, AT3G55672, AT3G56360, AT3G56740, AT3G57970, AT3G58020,
AT3G58330, AT3G58380, AT3G58820, AT3G58877, AT3G58920, AT3G58930, AT3G59840, AT3G61035, AT3G63290, AT3G63360, AT4G00040, AT4G01180, AT4G02170, AT4G03590, AT4G04190, AT4G04690, AT4G08360, AT4G08550, AT4G08730, AT4G08740, AT4G09970, AT4G10010, AT4G10410, AT4G10430, AT4G11770,
AT4G12640, AT4G12731, AT4G13965, AT4G14330, AT4G14815, AT4G16015, AT4G16095, AT4G16200, AT4G17270, AT4G17713, AT4G17780, AT4G17990, AT4G18540, AT4G19645, AT4G19820, AT4G20860, AT4G22265, AT4G22310, AT4G22320, AT4G24290, AT4G24930, AT4G26170, AT4G26310, AT4G26350, AT4G27050,
AT4G27400, AT4G27980, AT4G28815, AT4G29560, AT4G30310, AT4G30872, AT4G31398, AT4G33070, AT4G33900, AT4G34360, AT4G36032, AT4G36680, AT4G36970, AT4G37170, AT5G01030, AT5G03020, AT5G03180, AT5G03345, AT5G04267, AT5G06520, AT5G06890, AT5G06930, AT5G06970, AT5G09560, AT5G09620,
AT5G09770, AT5G10190, AT5G11130, AT5G12070, AT5G13210, AT5G14495, AT5G15390, AT5G15853, AT5G16520, AT5G16810, AT5G17970, AT5G20310, AT5G20460, AT5G21080, AT5G22660, AT5G22730, AT5G24050, AT5G24100, AT5G24750, AT5G26731, AT5G27010, AT5G27020, AT5G27310, AT5G27850, AT5G28190,
AT5G31412, AT5G32597, AT5G34905, AT5G35631, AT5G35640, AT5G35690, AT5G37140, AT5G37160, AT5G37420, AT5G38240, AT5G38250, AT5G38570, AT5G38930, AT5G38940, AT5G38960, AT5G39460, AT5G41740, AT5G41780, AT5G42010, AT5G42090, AT5G42290, AT5G42410, AT5G42490, AT5G43390, AT5G44065,
AT5G44300, AT5G44390, AT5G44990, AT5G46105, AT5G47290, AT5G47300, AT5G48660, AT5G48710, AT5G48750, AT5G49640, AT5G50230, AT5G51310, AT5G51360, AT5G51530, AT5G52490, AT5G52880, AT5G53100, AT5G53451, AT5G53592, AT5G53680, AT5G53840, AT5G53960, AT5G54100, AT5G54145, AT5G54420,
AT5G54820, AT5G55150, AT5G55270, AT5G56370, AT5G56690, AT5G57670, AT5G57760, AT5G57820, AT5G59670, AT5G59960, AT5G60310, AT5G61110, AT5G62620, AT5G62840, AT5G63690, AT5G64220, AT5G64230, AT5G67200, AT5G67640, AT5MAT, ATA27, ATL8, ATS1, BAT5, BGLU5,
BSK6, c-NAD-MDH2, CA2, CCR3, CDL1, CDPK6, CEN2, ChiC, CHR38, CLE40, CNGC16, COL1, CPK27, CPK5, CPL5, CPT, CRK18, CRK5, CRY2, CSLB01, CSLB02, CTL2, CXIP1, CYP76G1, CYP81D8,
CYP96A14P, CYP96A8, CYS1, DAZ2, DEG3, DFO, DUR, EC1.1, EDA12, EMB1895, EMB2719, EMB2785, EP1, FBD1, FLA2, FLA21, FMO GS-OX4, FUT10, GAD5, GAUT2, GAUT6, GC2, GDC1, GH9B5, GLP4,
GLP9, GLY1, GLYI8, GRP23, GSTF12, HEMA2, hemf2, HSF3, HTA10, HUA2, IGMT1, ILL5, iPGAM1, IPT6, IRX14, IRX6, KEU, LAC12, LCBK1, LCR55, LOH1, LUL2, MAMI, MAP1D, MES15,
MGE1, MIR416, MIR842, MOB1-like, MOL1, MPK14, MSR2, MYB111, MYB16, MYB86, MYR2, NAC011, NAC049, NAC094, NATA1, NCED3, NDA1, NDF5, NDP1, NET1B, NFS1, NFU5, NPR3, NRPE5, ORC1B,
OTP86, PERK4, PHB5, PHYB, PIMT2, PKT4, PLA2A, PLAT1, PLL5, PMH1, PP2-B11, PP2-B12, PP2-B5, PPD5, PRA1.A3, PRK5, PRMT10, PRS2, PRT1, PUM21, PUP16, RALF23, RCI2A, RCY1, RGTA2,
RLP36, RLP47, ROC4, RPL12-B, RR20, RTFL9, SAC52, SAMDC, SCAMP5, SCRL1, SFH12, sks10, SLD5, SMAP2, ST4C, SUA, SYP32, TAF11b, TBL34, TET2, TGA1, TIL, TIM50, Toc90, TPX2,
U1A, U6-29, UGT73C6, UMAMIT37, URH2, WRKY23, WRKY51, WRKY8, XCP2, XTH17, YLMG1-1, ZIP4, ZR3
